Nitrogen metabolism in Pelobacter seleniigenes DSM 18267
Subsystem of EMBL GEMs Pelobacter seleniigenes DSM 18267, a genome-scale metabolic model of Pelobacter seleniigenes DSM 18267. It holds 10 reactions and 19 genes.
The model file names no subsystems; reactions are grouped by the subsystem or pathway that their identifiers have in BiGG, VMH, KEGG or MetaCyc, so a group may be only a fragment of its pathway.

1. Agmatine deaminase, EC 3.5.3.12
   Agmatine + H2O → H+ + Ammonium + N-Carbamoylputrescine  (cytosol)
   Genes: WP_029910612.1

2. N-carbamoylputrescine amidohydrolase
   2 H+ + 2 H2O + N-Carbamoylputrescine → Bicarbonate + Ammonium + Putrescine  (cytosol)
   Genes: WP_029910615.1

3. Allantoinase, EC 3.5.2.5
   Allantoin + H2O → Allantoate + H+  (cytosol)
   Genes: WP_029913633.1

4. Carbamate kinase, EC 2.7.2.2
   ATP + CO2 + Ammonium ⇌ ADP + Carbamoyl phosphate + 2 H+  (cytosol)
   Genes: WP_029916898.1

5. Carboxylic acid dissociation
   CO2 + H2O ⇌ Carbonic acid  (cytosol)
   Genes: WP_051689619.1

6. Nitrous oxide reductase (nadh), EC 1.7.99.6
   H+ + Nitrous oxide + NADH → H2O + NAD+ + Nitrogen  (cytosol)
   Genes: WP_084167515.1

7. Nitrogenase
   16 ATP + 16 H2O + 4 Ferredoxin (reduced form 4:2) + Nitrogen → 16 ADP + 6 H+ + H2 + 2 Ammonium + 16 Phosphate + 4 Ferredoxin (oxidized form 4:2)  (cytosol)
   Genes: WP_029916558.1 and WP_029916569.1 and WP_029916571.1 and WP_029916573.1 and WP_029916576.1 and WP_029916578.1 and WP_029916580.1

8. Ferredoxin-nitrate reductase, EC 1.7.7.2
   2 H+ + Nitrate + 2 Reduced ferredoxin → H2O + Nitrite + 2 Oxidized ferredoxin  (cytosol)
   Genes: WP_029914880.1

9. Nitrate reductase (Cytochrome c) periplasmic
   4 H+ [cytosol] + Nitrate [cytosol] + 2 Ferrocytochrome C [cytosol] → H2O [cytosol] + Nitrite [cytosol] + 2 H+ [periplasm] + 2 Ferricytochrome c [cytosol]
   Genes: WP_029917024.1 and WP_029917026.1 and WP_029917027.1 and WP_051689835.1 and WP_051689836.1

10. Oxamate transcarbamoylase, EC 2.1.3.5
   Oxalureate + Phosphate → Carbamoyl phosphate + Oxamate  (cytosol)

Genes: WP_029910612.1, WP_029913633.1, WP_029916898.1, WP_029910615.1, WP_051689619.1, WP_084167515.1, WP_029914880.1, WP_029916558.1, WP_029916569.1, WP_029916571.1, WP_029916573.1, WP_029916576.1, WP_029916578.1, WP_029916580.1, WP_029917024.1, WP_029917026.1, WP_029917027.1, WP_051689835.1, WP_051689836.1